Protein glycosylation in Halorubrum saccharovorum

Class: Protein modification. Proteins placed by automatic annotation (unreviewed entries).

Other members. Genes: FK85_23970 (A0A0F8D6U2)
